Organism: Marchantia polymorpha
Source: MapMan bin assignment (MapMan store resource 538)

Genes assigned to this bin (1):
- mapoly0156s0022

MapMan bin: Protein homeostasis > protein quality control > ER Quality Control (ERQC) machinery > calnexin/calreticulin chaperone system > UDP-glucose glycoprotein glucosyltransferase (UGGT)
Identifier: 19.1.1.1.2
Parent bin: Protein homeostasis > protein quality control > ER Quality Control (ERQC) machinery > calnexin/calreticulin chaperone system
